Organism: Fructilactobacillus sanfranciscensis TMW 1.1304. Proteins placed by automatic annotation (unreviewed entries).

Sub-pathway: L-arginine from L-ornithine and carbamoyl phosphate
Step 2 of 3: argininosuccinate synthase (EC 6.3.4.5). Genes: argG (LSA_10470, G2KVR4)
  L-citrulline + L-aspartate + ATP = 2-(N(omega)-L-arginino)succinate + AMP + diphosphate + H(+) [RHEA:10932]

Pathway: L-arginine biosynthesis (amino-acid biosynthesis) in Fructilactobacillus sanfranciscensis TMW 1.1304.
